Organism: Georhizobium profundi. Proteins placed by automatic annotation (unreviewed entries).

Other members. Genes: D5400_01685 (A0A3S9AZR9)

Pathway: purine nucleoside salvage (purine metabolism) in Georhizobium profundi.
